Thiamine diphosphate biosynthesis in Ifrita kowaldi

Class: Cofactor biosynthesis. Proteins placed by automatic annotation (unreviewed entries).

Sub-pathway: thiamine diphosphate from thiamine
Step 1 of 1. Genes: Tpk1 (IFRKOW_R05738, A0A7K6Q4K1)
  thiamine + UTP = thiamine diphosphate + UMP + H(+) [RHEA:79423]
